Organism: Sorghum bicolor
Source: MapMan bin assignment (PLAZA 5.0)

Genes assigned to this bin (1):
- LOC8073870 (pentatricopeptide repeat-containing protein OTP51, chloroplastic)

MapMan bin: RNA processing > organelle machinery > pre-mRNA splicing > plastidial RNA splicing > splicing factor (OTP51)
Identifier: 16.11.4.1.4
Parent bin: RNA processing > organelle machinery > pre-mRNA splicing > plastidial RNA splicing
